A KEGG organism pathway
Organism: Saccharolobus islandicus REY15A (Prokaryotes > Archaea > Thermoproteota > Saccharolobus)
Projected from a reference pathway through KEGG orthologs, so not all of it need apply to this organism.

## Genes
* SiRe_1630: AMP-dependent synthetase and ligase [K01897; EC 6.2.1.3]
* SiRe_2181: AMP-dependent synthetase and ligase [K01897; EC 6.2.1.3]
* SiRe_1618: mevalonate kinase [K00869; EC 2.7.1.36]
* SiRe_2695: isocitrate dehydrogenase, NADP-dependent [K00031; EC 1.1.1.42]
* SiRe_1681: superoxide dismutase [K04564; EC 1.15.1.1]

This pathway is Peroxisome - Saccharolobus islandicus REY15A.
KEGG pathway sir04146
Class: Cellular Processes > Transport and catabolism
